A KEGG organism pathway
Organism: Daphnia carinata (Eukaryotes > Animals > other Arthropods > Crustaceans)
Projected from a reference pathway through KEGG orthologs, so not all of it need apply to this organism.
Only part of this genome's gene assignments is listed here.

Genes
- Idh (130685962): isocitrate dehydrogenase [K00031; EC 1.1.1.42]
- 130704391: carnitine O-acetyltransferase [K00624; EC 2.3.1.7]
- 132088194: NAD+ diphosphatase [K03426; EC 3.6.1.22]
- ABCD (130701288): ATP-binding cassette, subfamily D (ALD), member 2 [K05676; EC 7.6.2.4]
- Pmp70 (130692209): ATP-binding cassette, subfamily D (ALD), member 3 [K05677; EC 7.6.2.4]
- 130698789: ATP-binding cassette, subfamily D (ALD), member 4 [K05678; EC 7.6.2.8]
- Pex3 (130690037): peroxin-3 [K13336]
- Pex19 (130691692): peroxin-19 [K13337]
- Pex6 (130694070): peroxin-6 [K13339; EC 3.6.4.-]
- Pex14 (130686415): peroxin-14 [K13343]

The pathway described above: Peroxisome - Daphnia carinata
KEGG pathway dcar04146
Class: Cellular Processes > Transport and catabolism
